Base excision repair - Methanogenium organophilum
KEGG pathway mou03410
Organism: Methanogenium organophilum (Prokaryotes > Archaea > Methanobacteriota > Methanogenium)
Genes are placed on KEGG's reference pathway by orthology. The organism may not use every step.
Class: Genetic Information Processing > Replication and repair

[Genes]
  OU421_03710: DNA glycosylase [K03660; EC 3.2.2.-, 4.2.99.18]
  nth (OU421_12355): endonuclease III [K10773; EC 3.2.2.-, 4.2.99.18]
  OU421_00595: A/G-specific adenine glycosylase [K03575; EC 3.2.2.31]
  OU421_10670: DNA polymerase sliding clamp [K04802]
  fen (OU421_00080): flap endonuclease-1 [K04799; EC 3.1.-.-]
  OU421_03895: ATP-dependent DNA ligase [K10747; EC 6.5.1.1, 6.5.1.6, 6.5.1.7]
  OU421_08710: uracil-DNA glycosylase [K21929; EC 3.2.2.27]
  xth (OU421_10935): exodeoxyribonuclease III [K01142; EC 3.1.11.2]
  OU421_03675: deoxyribonuclease IV [K01151; EC 3.1.21.2]
  OU421_01865: DHH family phosphoesterase [K07462; EC 3.1.-.-]
